Nucleotide Salvage Pathway in Streptomyces collinus Tu 365
Subsystem of EMBL GEMs Streptomyces collinus Tu 365, a genome-scale metabolic model of Streptomyces collinus Tu 365. It holds 106 reactions and 63 genes.
The model file names no subsystems; reactions are grouped by the subsystem or pathway that their identifiers have in BiGG, VMH, KEGG or MetaCyc, so a group may be only a fragment of its pathway.

reaction | equation | compartment | EC | gene rule | PMID
23PDE2pp: 2',3'-cyclic-nucleotide phosphodiesterase (UMP) (periplasm) | 2',3'-Cyclic UMP + H2O → 3'-UMP + H+ | periplasm | 3.1.4.16 | WP_043476077.1 | -
3NTD2pp: 3'-nucleotidase (UMP) (periplasm) | 3'-UMP + H2O → Phosphate + Uridine | periplasm | 3.1.3.6 | WP_043476077.1 | -
23PDE4pp: 2',3'-cyclic-nucleotide phosphodiesterase (CMP) (periplasm) | 2',3'-Cyclic CMP + H2O → 3'-cmp + H+ | periplasm | 3.1.4.16 | WP_043476077.1 | -
3NTD4pp: 3'-nucleotidase (CMP) (periplasm) | 3'-cmp + H2O → Cytidine + Phosphate | periplasm | 3.1.3.6 | WP_043476077.1 | -
23PDE7pp: 2',3'-cyclic-nucleotide phosphodiesterase (AMP) (periplasm) | 2',3'-Cyclic AMP + H2O → 3'-AMP + H+ | periplasm | 3.1.4.16 | WP_043476077.1 | -
3NTD7pp: 3'-nucleotidase (AMP) (periplasm) | 3'-AMP + H2O → Adenosine + Phosphate | periplasm | 3.1.3.6 | WP_043476077.1 | -
23PDE9pp: 2',3'-cyclic-nucleotide phosphodiesterase (GMP) (periplasm) | 2',3'-Cyclic GMP + H2O → 3'-GMP + H+ | periplasm | 3.1.4.16 | WP_043476077.1 | -
3NTD9pp: 3'-nucleotidase (GMP) (periplasm) | 3'-GMP + H2O → Guanosine + Phosphate | periplasm | 3.1.3.6 | WP_043476077.1 | -
ADK1: Adenylate kinase | AMP + ATP ⇌ 2 ADP | cytosol | 2.7.4.3 | WP_020941682.1 | -
ADK3: Adentylate kinase (GTP) | AMP + GTP ⇌ ADP + GDP | cytosol | 2.7.4.4 | WP_020941682.1 | -
ATPHs: ATP amine hydrolysis (spontaneous) | ATP + H+ + H2O → ITP + Ammonium | cytosol | 3.5.4.18 | none (spontaneous) | -
ADK4: Adentylate kinase (ITP) | AMP + ITP ⇌ ADP + IDP | cytosol | - | WP_020941682.1 | -
NTP10: Nucleoside-triphosphatase (ITP) | H2O + ITP → H+ + IDP + Phosphate | cytosol | 3.6.1.5 | WP_020942151.1 or WP_020942993.1 | -
NTPP9: Nucleoside triphosphate pyrophosphorylase (itp) | H2O + ITP → H+ + IMP + Diphosphate | cytosol | 3.6.1.8 | WP_020940310.1 or WP_043478414.1 | -
CSND: Cytosine deaminase | Cytosine + H+ + H2O → Ammonium + Uracil | cytosol | 3.5.4.1 | WP_020941533.1 or WP_020941645.1 or WP_043478571.1 | -
PYROX: Pyrimidine oxygenase | H+ + NADH + O2 + Uracil → NAD+ + Ureidoacrylate peracid | cytosol | - | WP_020937425.1 and WP_020939048.1 | -
URACPAH: Peroxyureidoacrylate hydrolase | H2O + Ureidoacrylate peracid → Carbamate + H+ + Peroxyaminoacrylate | cytosol | 3.5.1.110 | WP_020943245.1 or WP_020943765.1 | -
CBMD: Carbamate deaminase | Carbamate + 2 H+ → CO2 + Ammonium | cytosol | 4.2.1.104 | none (spontaneous) | -
POAACR: Peroxyaminoacrylate reductase | NADH + Peroxyaminoacrylate → 3-Aminoacrylate + H2O + NAD+ | cytosol | - | - | -
3AMACHYD: 3-aminoacrylate hydrolase | 3-Aminoacrylate + H+ + H2O → Malonate semialdehyde + Ammonium | cytosol | 3.5.1.- | WP_020937562.1 | -
UPPRT: Uracil phosphoribosyltransferase | 5-Phospho-alpha-D-ribose 1-diphosphate + Uracil → Diphosphate + UMP | cytosol | 2.4.2.9 | WP_020938841.1 or WP_020940980.1 | -
NTD2: 5'-nucleotidase (UMP) | H2O + UMP → Phosphate + Uridine | cytosol | 3.1.3.5 | WP_020942439.1 or WP_020945048.1 or WP_043476077.1 | -
URIK1: Uridine kinase  ATPUridine | ATP + Uridine → ADP + H+ + UMP | cytosol | 2.7.1.48 | WP_020937680.1 | -
UMPK: UMP kinase | ATP + UMP ⇌ ADP + UDP | cytosol | 2.7.4.4 | WP_020939127.1 or WP_020942502.1 | -
URIK2: Uridine kinase (GTP:Uridine) | GTP + Uridine → GDP + H+ + UMP | cytosol | 2.7.1.48 | WP_020937680.1 | -
CYTK1: Cytidylate kinase (CMP) | ATP + CMP ⇌ ADP + CDP | cytosol | 2.7.4.25 | WP_020939127.1 | -
NDPK3: Nucleoside-diphosphate kinase (ATP:CDP) | ATP + CDP ⇌ ADP + CTP | cytosol | 2.7.4.6 | WP_020940057.1 | -
NTP5: Nucleoside-triphosphatase (CTP) | CTP + H2O → CDP + H+ + Phosphate | cytosol | 3.6.1.5 | WP_020942151.1 or WP_020942993.1 | -
RNDR3: Ribonucleoside-diphosphate reductase (CDP) | CDP + Reduced thioredoxin → DCDP + H2O + Oxidized thioredoxin | cytosol | 1.17.4.1 | WP_020941097.1 or WP_020942653.1 or WP_020943631.1 or (WP_020942165.1 and WP_020942166.1) | -
CYTK2: Cytidylate kinase (dCMP) | ATP + DCMP ⇌ ADP + DCDP | cytosol | 2.7.4.25 | WP_020939127.1 | -
NDPK7: Nucleoside-diphosphate kinase (ATP:dCDP) | ATP + DCDP ⇌ ADP + DCTP | cytosol | 2.7.4.6 | WP_020940057.1 | -
DCTPD: DCTP deaminase | DCTP + H+ + H2O → DUTP + Ammonium | cytosol | 3.5.4.13 | WP_020941247.1 | -
DUTPDP: DUTP diphosphatase | DUTP + H2O → DUMP + H+ + Diphosphate | cytosol | 3.6.1.23 | WP_020939649.1 or WP_020942710.1 or WP_043476228.1 or WP_043478414.1 | -
NTD1: 5'-nucleotidase (dUMP) | DUMP + H2O → Deoxyuridine + Phosphate | cytosol | 3.1.3.89 | WP_020942439.1 or WP_020945048.1 or WP_043476077.1 | -
DURIK1: Deoxyuridine kinase (ATP:Deoxyuridine) | ATP + Deoxyuridine → ADP + DUMP + H+ | cytosol | 2.7.1.21 | WP_020942696.1 | -
NDPK6: Nucleoside-diphosphate kinase (ATP:dUDP) | ATP + DUDP ⇌ ADP + DUTP | cytosol | 2.7.4.6 | WP_020940057.1 | -
NTPP3: Nucleoside triphosphate pyrophosphorylase (dctp) | DCTP + H2O → DCMP + H+ + Diphosphate | cytosol | 3.6.1.65 | WP_020939649.1 or WP_020942025.1 or WP_043476228.1 or WP_043478414.1 | -
NTD3: 5'-nucleotidase (dCMP) | DCMP + H2O → Deoxycytidine + Phosphate | cytosol | 3.1.3.89 | WP_043476077.1 | -
DCYTD: Deoxycytidine deaminase | Deoxycytidine + H+ + H2O → Deoxyuridine + Ammonium | cytosol | 3.5.4.5 | - | -
NTPP4: Nucleoside triphosphate pyrophosphorylase (ctp) | CTP + H2O → CMP + H+ + Diphosphate | cytosol | 3.6.1.8 | WP_020942025.1 or WP_043478414.1 | -
DGUNC: Diguanylate cyclase | 2 GTP → 2 Diphosphate + Cyclic diguanosine monophosphate | cytosol | - | WP_020938164.1 or WP_020940464.1 or WP_020940792.1 or WP_020940825.1 or WP_020943508.1 or WP_020943599.1 or WP_020943668.1 or WP_020943669.1 or WP_078614846.1 | -
GTPH1: GTP diphosphohydrolase | GTP + 2 H2O → GMP + 2 H+ + 2 Phosphate | cytosol | 3.6.1.5 | WP_020938864.1 | -
GK1: Guanylate kinase (GMP:ATP) | ATP + GMP ⇌ ADP + GDP | cytosol | 2.7.4.8 | WP_020938833.1 | -
NTD9: 5'-nucleotidase (GMP) | GMP + H2O → Guanosine + Phosphate | cytosol | 3.1.3.5 | WP_043476077.1 | -
PUNP3: Purine-nucleoside phosphorylase (Guanosine) | Guanosine + Phosphate ⇌ Guanine + Alpha-D-Ribose 1-phosphate | cytosol | 2.4.2.15 | WP_020941857.1 | -
GUAPRT: Guanine phosphoribosyltransferase | Guanine + 5-Phospho-alpha-D-ribose 1-diphosphate → GMP + Diphosphate | cytosol | 2.4.2.8 | WP_020941248.1 or WP_043476152.1 | -
PUNP4: Purine-nucleoside phosphorylase (Deoxyguanosine) | Deoxyguanosine + Phosphate ⇌ 2-Deoxy-D-ribose 1-phosphate + Guanine | cytosol | 2.4.2.4 | WP_020941857.1 | -
PUNP2: Purine-nucleoside phosphorylase (Deoxyadenosine) | Deoxyadenosine + Phosphate ⇌ 2-Deoxy-D-ribose 1-phosphate + Adenine | cytosol | 2.4.2.1 | WP_020941857.1 | -
PUNP6: Purine-nucleoside phosphorylase (Deoxyinosine) | Deoxyinosine + Phosphate ⇌ 2-Deoxy-D-ribose 1-phosphate + Hypoxanthine | cytosol | 2.4.2.4 | WP_020941857.1 | -
TMDPP: Thymidine phosphorylase | Phosphate + Thymidine ⇌ 2-Deoxy-D-ribose 1-phosphate + Thymine | cytosol | 2.4.2.4 | WP_043476291.1 | -
HXAND: Hypoxanthine dehydrogenase | H2O + Hypoxanthine + NAD+ → H+ + NADH + Xanthine | cytosol | 1.17.1.4 | WP_020943011.1 or WP_020943013.1 | -
PUNP7: Purine-nucleoside phosphorylase (Xanthosine) | Phosphate + Xanthosine ⇌ Alpha-D-Ribose 1-phosphate + Xanthine | cytosol | 2.4.2.1 | WP_020941857.1 | -
PUNP1: Purine-nucleoside phosphorylase (Adenosine) | Adenosine + Phosphate ⇌ Adenine + Alpha-D-Ribose 1-phosphate | cytosol | 2.4.2.1 | WP_020941857.1 | -
ADPT: Adenine phosphoribosyltransferase | Adenine + 5-Phospho-alpha-D-ribose 1-diphosphate → AMP + Diphosphate | cytosol | 2.4.2.8 | WP_020938866.1 | -
PUNP5: Purine-nucleoside phosphorylase (Inosine) | Inosine + Phosphate ⇌ Hypoxanthine + Alpha-D-Ribose 1-phosphate | cytosol | 2.4.2.15 | WP_020941857.1 | -
HXPRT: Hypoxanthine phosphoribosyltransferase (Hypoxanthine) | Hypoxanthine + 5-Phospho-alpha-D-ribose 1-diphosphate → IMP + Diphosphate | cytosol | 2.4.2.8 | WP_020941248.1 or WP_043476152.1 | -
XAND: Xanthine dehydrogenase | H2O + NAD+ + Xanthine → H+ + NADH + Urate | cytosol | 1.17.1.4 | WP_020939626.1 or WP_020943011.1 or WP_020943013.1 | -
XPPT: Xanthine phosphoribosyltransferase | 5-Phospho-alpha-D-ribose 1-diphosphate + Xanthine → Diphosphate + Xanthosine 5'-phosphate | cytosol | 2.4.2.8 | WP_020941248.1 | -
NTD10: 5'-nucleotidase (XMP) | H2O + Xanthosine 5'-phosphate → Phosphate + Xanthosine | cytosol | 3.1.3.5 | WP_043476077.1 | -
GTPHs: GTP amine hydrolysis (spontaneous) | GTP + H+ + H2O → Ammonium + XTP | cytosol | - | none (spontaneous) | -
NTPP11: Nucleoside triphosphate pyrophosphorylase (xtp) | H2O + XTP → H+ + Diphosphate + Xanthosine 5'-phosphate | cytosol | 3.6.1.66 | WP_020940310.1 | -
LDGUNPD: Linear diguanylate phosphodiesterase | H2O + 5-Phosphoguanylyl(3->5)guanosine → 2 GMP + H+ | cytosol | - | - | -
NDPK1: Nucleoside-diphosphate kinase (ATP:GDP) | ATP + GDP ⇌ ADP + GTP | cytosol | 2.7.4.6 | WP_020940057.1 | -
NDPK2: Nucleoside-diphosphate kinase (ATP:UDP) | ATP + UDP ⇌ ADP + UTP | cytosol | 2.7.4.6 | WP_020940057.1 | -
NTPP8: Nucleoside triphosphate pyrophosphorylase (utp) | H2O + UTP → H+ + Diphosphate + UMP | cytosol | 3.6.1.8 | WP_043478414.1 | -
NNATr: Nicotinate-nucleotide adenylyltransferase | ATP + H+ + Nicotinate D-ribonucleotide ⇌ Deamino-NAD+ + Diphosphate | cytosol | 2.7.7.18 | WP_043475527.1 | -
NTD10pp: 5'-nucleotidase (XMP) | H2O + Xanthosine 5'-phosphate → Phosphate + Xanthosine | periplasm | 3.1.3.5 | WP_020940889.1 | -
NTD11pp: 5'-nucleotidase (IMP) | H2O + IMP → Inosine + Phosphate | periplasm | 3.1.3.5 | WP_020940889.1 | -
NTD2pp: 5'-nucleotidase (UMP) | H2O + UMP → Phosphate + Uridine | periplasm | 3.1.3.5 | WP_020940889.1 | -
NTD3pp: 5'-nucleotidase (dCMP) | DCMP + H2O → Deoxycytidine + Phosphate | periplasm | 3.1.3.89 | WP_020940889.1 | -
NTD4: 5'-nucleotidase (CMP) | CMP + H2O → Cytidine + Phosphate | cytosol | 3.1.3.91 | WP_043476077.1 | -
CYTD: Cytidine deaminase | Cytidine + H+ + H2O → Ammonium + Uridine | cytosol | 3.5.4.5 | WP_020941832.1 | -
CYTDK1: ATP:cytidine 5'-phosphotransferase | ATP + Cytidine → ADP + CMP + H+ | cytosol | 2.7.1.48 | WP_020937680.1 | -
CYTDK2: Cytidine kinase (GTP) | Cytidine + GTP → CMP + GDP + H+ | cytosol | 2.7.1.48 | WP_020937680.1 | -
NTD4pp: 5'-nucleotidase (CMP) | CMP + H2O → Cytidine + Phosphate | periplasm | 3.1.3.91 | WP_020940889.1 | -
NTD5pp: 5'-nucleotidase (dTMP) | DTMP + H2O → Phosphate + Thymidine | periplasm | 3.1.3.89 | WP_020940889.1 | -
NTD6pp: 5'-nucleotidase (dAMP) | DAMP + H2O → Deoxyadenosine + Phosphate | periplasm | 3.1.3.89 | WP_020940889.1 | -
NTD7: 5'-nucleotidase (AMP) | AMP + H2O → Adenosine + Phosphate | cytosol | 3.1.3.5 | WP_043476077.1 | -
ADA: Adenosine deaminase | Adenosine + H+ + H2O → Inosine + Ammonium | cytosol | 3.5.4.4 | WP_020939923.1 or WP_020942533.1 or WP_043476294.1 | -
ADNK1: Adenosine kinase | Adenosine + ATP → ADP + AMP + H+ | cytosol | 2.7.1.74 | WP_020939555.1 or WP_020941682.1 | -
NTD7pp: 5'-nucleotidase (AMP) | AMP + H2O → Adenosine + Phosphate | periplasm | 3.1.3.5 | WP_020940889.1 | -
NTD8pp: 5'-nucleotidase (dGMP) | DGMP + H2O → Deoxyguanosine + Phosphate | periplasm | 3.1.3.89 | WP_020940889.1 | -
NTD9pp: 5'-nucleotidase (GMP) | GMP + H2O → Guanosine + Phosphate | periplasm | 3.1.3.5 | WP_020940889.1 | -
NTP3: Nucleoside-triphosphatase (GTP) | GTP + H2O → GDP + H+ + Phosphate | cytosol | 3.6.5.6 | WP_020942151.1 or WP_020942993.1 | -
NTPP2: Nucleoside triphosphate pyrophosphorylase (gtp) | GTP + H2O → GMP + H+ + Diphosphate | cytosol | 3.6.1.8 | WP_043475774.1 or WP_043478414.1 | -
NTPP6: Nucleoside triphosphate pyrophosphorylase (atp) | ATP + H2O → AMP + H+ + Diphosphate | cytosol | 3.6.1.8 | WP_043478414.1 | -
NTPTP2: Nucleoside triphosphate tripolyhydrolase | GTP + H2O → Guanosine + Inorganic triphosphate | cytosol | - | WP_020939839.1 | -
RNDR1: Ribonucleoside-diphosphate reductase (ADP) | ADP + Reduced thioredoxin → DADP + H2O + Oxidized thioredoxin | cytosol | 1.17.4.1 | WP_020941097.1 or WP_020942653.1 or WP_020943631.1 or (WP_020942165.1 and WP_020942166.1) | -
DADK: Deoxyadenylate kinase | ATP + DAMP ⇌ ADP + DADP | cytosol | 2.7.4.3 | WP_020941682.1 or WP_043475987.1 | -
NDPK8: Nucleoside-diphosphate kinase (ATP:dADP) | ATP + DADP ⇌ ADP + DATP | cytosol | 2.7.4.6 | WP_020940057.1 | -
NTPP5: Nucleoside triphosphate pyrophosphorylase (datp) | DATP + H2O → DAMP + H+ + Diphosphate | cytosol | 3.6.1.19 | WP_043478414.1 | -
NTD6: 5'-nucleotidase (dAMP) | DAMP + H2O → Deoxyadenosine + Phosphate | cytosol | 3.1.3.89 | WP_043476077.1 | -
DADA: Deoxyadenosine deaminase | Deoxyadenosine + H+ + H2O → Deoxyinosine + Ammonium | cytosol | 3.5.4.4 | WP_020939923.1 or WP_020942533.1 | -
RNDR2: Ribonucleoside-diphosphate reductase (GDP) | GDP + Reduced thioredoxin → DGDP + H2O + Oxidized thioredoxin | cytosol | 1.17.4.1 | WP_020941097.1 or WP_020942653.1 or WP_020943631.1 or (WP_020942165.1 and WP_020942166.1) | -
DGK1: Deoxyguanylate kinase (dGMP:ATP) | ATP + DGMP ⇌ ADP + DGDP | cytosol | 2.7.4.8 | WP_020938833.1 | -
NDPK5: Nucleoside-diphosphate kinase (ATP:dGDP) | ATP + DGDP ⇌ ADP + DGTP | cytosol | 2.7.4.6 | WP_020940057.1 | -
NTPP1: Nucleoside triphosphate pyrophosphorylase (dgtp) | DGTP + H2O → DGMP + H+ + Diphosphate | cytosol | 3.6.1.19 | WP_043475774.1 or WP_043478414.1 | -
NTD8: 5'-nucleotidase (dGMP) | DGMP + H2O → Deoxyguanosine + Phosphate | cytosol | 3.1.3.89 | WP_043476077.1 | -
NTPTP1: Nucleoside triphosphate tripolyhydrolase | DGTP + H2O → Deoxyguanosine + Inorganic triphosphate | cytosol | 3.1.5.1 | WP_020939839.1 | -
RNDR4: Ribonucleoside-diphosphate reductase (UDP) | Reduced thioredoxin + UDP → DUDP + H2O + Oxidized thioredoxin | cytosol | 1.17.4.1 | WP_020941097.1 or WP_020942653.1 or WP_020943631.1 or (WP_020942165.1 and WP_020942166.1) | -
RNTR1c: Ribonucleoside-triphosphate reductase (ATP) (flavodoxin) | ATP + Flavodoxin (reduced) - obsolete → DATP + H2O + Flavodoxin (oxidized) - obsolete | cytosol | - | - | -
DTMPK: DTMP kinase | ATP + DTMP ⇌ ADP + DTDP | cytosol | 2.7.4.9 | WP_043476132.1 | -
NDPK4: Nucleoside-diphosphate kinase (ATP:dTDP) | ATP + DTDP ⇌ ADP + DTTP | cytosol | 2.7.4.6 | WP_020940057.1 | -
NTPP7: Nucleoside triphosphate pyrophosphorylase (dttp) | DTTP + H2O → DTMP + H+ + Diphosphate | cytosol | 3.6.1.19 | WP_020939649.1 or WP_043476228.1 or WP_043478414.1 | -
NTD5: 5'-nucleotidase (dTMP) | DTMP + H2O → Phosphate + Thymidine | cytosol | 3.1.3.89 | WP_020942439.1 or WP_020945048.1 or WP_043476077.1 | -
TMDK1: Thymidine kinase (ATP:thymidine) | ATP + Thymidine → ADP + DTMP + H+ | cytosol | 2.7.1.21 | WP_020942696.1 | -

Genes: WP_043476077.1, WP_020937562.1, WP_020939923.1, WP_020942533.1, WP_043476294.1, WP_020941682.1, WP_020939555.1, WP_020938866.1, WP_020941533.1, WP_020941645.1, WP_043478571.1, WP_020941832.1, WP_020937680.1, WP_020939127.1, WP_043475987.1, WP_020941247.1, WP_020938833.1, WP_020938164.1, WP_020940464.1, WP_020940792.1, WP_020940825.1, WP_020943508.1, WP_020943599.1, WP_020943668.1, WP_020943669.1, WP_078614846.1, WP_043476132.1, WP_020942696.1, WP_020939649.1, WP_020942710.1, WP_043476228.1, WP_043478414.1, WP_020938864.1, WP_020941248.1, WP_043476152.1, WP_020943011.1, WP_020943013.1, WP_020940057.1, WP_043475527.1, WP_020942439.1, WP_020945048.1, WP_020940889.1, WP_020942151.1, WP_020942993.1, WP_043475774.1, WP_020940310.1, WP_020942025.1, WP_020939839.1, WP_020941857.1, WP_020937425.1, WP_020939048.1, WP_020941097.1, WP_020942653.1, WP_020943631.1, WP_020942165.1, WP_020942166.1, WP_043476291.1, WP_020942502.1, WP_020938841.1, WP_020940980.1, WP_020943245.1, WP_020943765.1, WP_020939626.1